Monobactam biosynthesis - Bdellovibrio sp. qaytius
KEGG pathway bdq00261
Organism: Bdellovibrio sp. qaytius (Prokaryotes > Bacteria > Bdellovibrionota > Bdellovibrio)
Projected from a reference pathway through KEGG orthologs, so not all of it need apply to this organism.
Class: Metabolism > Biosynthesis of other secondary metabolites

[Reactions]
  L-Aspartate => 4-Phospho-L-aspartate. ATP + L-Aspartate <=> ADP + 4-Phospho-L-aspartate (R00480, EC 2.7.2.4). Catalysed by aspartate kinase: CIK05_02640, CIK05_07390.
  Pyruvate + L-Aspartate 4-semialdehyde => (2S,4S)-4-Hydroxy-2,3,4,5-tetrahydrodipicolinate. L-Aspartate 4-semialdehyde + Pyruvate <=> (2S,4S)-4-Hydroxy-2,3,4,5-tetrahydrodipicolinate + H2O (R10147, EC 4.3.3.7). Catalysed by 4-hydroxy-tetrahydrodipicolinate synthase: CIK05_00545.
  (2S,4S)-4-Hydroxy-2,3,4,5-tetrahydrodipicolinate => 2,3,4,5-Tetrahydrodipicolinate. 2,3,4,5-Tetrahydrodipicolinate + NAD+ + H2O <=> (2S,4S)-4-Hydroxy-2,3,4,5-tetrahydrodipicolinate + NADH + H+ (R04198, EC 1.17.1.8). Catalysed by 4-hydroxy-tetrahydrodipicolinate reductase: CIK05_00540.
  (2S,4S)-4-Hydroxy-2,3,4,5-tetrahydrodipicolinate => 2,3,4,5-Tetrahydrodipicolinate. 2,3,4,5-Tetrahydrodipicolinate + NADP+ + H2O <=> (2S,4S)-4-Hydroxy-2,3,4,5-tetrahydrodipicolinate + NADPH + H+ (R04199, EC 1.17.1.8). Catalysed by 4-hydroxy-tetrahydrodipicolinate reductase: CIK05_00540.

[Other genes on the map]
  CIK05_02515: aspartate-semialdehyde dehydrogenase [K00133; EC 1.2.1.11]
